UMP biosynthesis via de novo pathway in Methanothermus fervidus DSM 2088

Class: Pyrimidine metabolism. Proteins placed by automatic annotation (unreviewed entries).

Sub-pathway: (S)-dihydroorotate from bicarbonate
Step 1 of 3: carbamoyl-phosphate synthase (glutamine-hydrolyzing) (EC 6.3.5.5); glutaminase (EC 3.5.1.2). Genes: carA (Mfer_0301, E3GXS2)
  hydrogencarbonate + L-glutamine + 2 ATP + H2O = carbamoyl phosphate + L-glutamate + 2 ADP + phosphate + 2 H(+) [RHEA:18633]
  L-glutamine + H2O = L-glutamate + NH4(+) [RHEA:15889]
Step 1 of 3: carbamoyl-phosphate synthase (glutamine-hydrolyzing) (EC 6.3.5.5); carbamoyl-phosphate synthase (ammonia) (EC 6.3.4.16). Genes: carB (Mfer_0302, E3GXS3)
  hydrogencarbonate + L-glutamine + 2 ATP + H2O = carbamoyl phosphate + L-glutamate + 2 ADP + phosphate + 2 H(+) [RHEA:18633]
  hydrogencarbonate + NH4(+) + 2 ATP = carbamoyl phosphate + 2 ADP + phosphate + 2 H(+) [RHEA:18029]
Step 2 of 3: aspartate carbamoyltransferase (EC 2.1.3.2). Genes: pyrB (Mfer_0003, E3GWJ4)
  carbamoyl phosphate + L-aspartate = N-carbamoyl-L-aspartate + phosphate + H(+) [RHEA:20013]
Step 3 of 3: dihydroorotase (EC 3.5.2.3). Genes: pyrC (Mfer_0697, E3GYW4)
  (S)-dihydroorotate + H2O = N-carbamoyl-L-aspartate + H(+) [RHEA:24296]

Sub-pathway: UMP from orotate
Step 1 of 2: orotate phosphoribosyltransferase (EC 2.4.2.10). Genes: pyrE (Mfer_0136, E3GXA7)
  orotidine 5'-phosphate + diphosphate = orotate + 5-phospho-alpha-D-ribose 1-diphosphate [RHEA:10380]
Step 2 of 2: orotidine-5'-phosphate decarboxylase (EC 4.1.1.23). Genes: Mfer_0086 (E3GX01)
  orotidine 5'-phosphate + H(+) = UMP + CO2 [RHEA:11596]

Not placed at a step:
Member. Genes: pyrD (Mfer_1154, E3GWH5)
  (S)-dihydroorotate + A = orotate + AH2 [RHEA:18073]
Other members. Genes: pyrK (Mfer_1174, E3GWP1)
